# Integrated stress response (ISR) signaling pathway - Candidatus Phytoplasma rubi
KEGG pathway prub04156
Organism: Candidatus Phytoplasma rubi (Prokaryotes > Bacteria > Mycoplasmatota > Phytoplasma)
The steps and any description are KEGG's general ones. This genome's genes are matched to them by orthology.
Class: Cellular Processes > Cell growth and death

Genes
  RS022_07850: tRNA-Met [K14230]
  RS022_07870: tRNA-Met [K14230]
  RS022_07880: tRNA-Met [K14230]
  RS022_00550: Chaperone protein DnaK [K04043]
  RS022_08600: Heat shock protein 60 kDa family chaperone GroEL [K04077; EC 5.6.1.7]
